FMN biosynthesis in Flexibacter flexilis DSM 6793

Class: Cofactor biosynthesis. Proteins placed by automatic annotation (unreviewed entries).

Sub-pathway: FMN from riboflavin (ATP route)
Step 1 of 1: riboflavin kinase (EC 2.7.1.26); FAD synthase (EC 2.7.7.2). Genes: SAMN05421780_10616 (A0A1I1JIR8)
  riboflavin + ATP = FMN + ADP + H(+) [RHEA:14357]
  FMN + ATP + H(+) = FAD + diphosphate [RHEA:17237]
